Organism: Viridibacillus arvi. Proteins placed by automatic annotation (unreviewed entries).

Sub-pathway: 1-deoxy-D-xylulose 5-phosphate from D-glyceraldehyde 3-phosphate and pyruvate
Step 1 of 1: 1-deoxy-D-xylulose-5-phosphate synthase (EC 2.2.1.7). Genes: dxs (AMD00_06495, A0A0M0LM43)
  D-glyceraldehyde 3-phosphate + pyruvate + H(+) = 1-deoxy-D-xylulose 5-phosphate + CO2 [RHEA:12605]

Pathway: 1-deoxy-D-xylulose 5-phosphate biosynthesis (metabolic intermediate biosynthesis) in Viridibacillus arvi.
